Selenocompound metabolism - Thermofilum adornatum 1505
KEGG pathway tcb00450
Organism: Thermofilum adornatum 1505 (Prokaryotes > Archaea > Thermoproteota > Thermofilum)
Projected from a reference pathway through KEGG orthologs, so not all of it need apply to this organism.
Class: Metabolism > Metabolism of other amino acids

[Reactions]
L-Selenocysteine => L-Alanine + Hydrogen selenide. L-Selenocysteine + Reduced acceptor <=> Hydrogen selenide + L-Alanine + Acceptor (R03599, EC 4.4.1.16). Catalysed by cysteine desulfurase / selenocysteine lyase: TCARB_0332.
Selenohomocysteine => L-Selenomethionine. Selenohomocysteine + 5-Methyltetrahydropteroyltri-L-glutamate <=> L-Selenomethionine + Tetrahydropteroyltri-L-glutamate (R09365, EC 2.1.1.14). Catalysed by 5-methyltetrahydropteroyltriglutamate--homocysteine methyltransferase: TCARB_1215.
L-Selenomethionine => Selenomethionyl-tRNA(Met). ATP + L-Selenomethionine + tRNA(Met) <=> AMP + Diphosphate + Selenomethionyl-tRNA(Met) (R04773, EC 6.1.1.10). Catalysed by methionyl-tRNA synthetase: TCARB_1912.
Selenite => Hydrogen selenide. Hydrogen selenide + 3 NADP+ + 3 H2O <=> Selenite + 3 NADPH + 5 H+ (R03596, EC 1.8.1.9). Catalysed by thioredoxin reductase (NADPH): TCARB_1297.
Methylselenic acid => Methaneselenol. 2 NADPH + 2 H+ + Methylselenic acid <=> 2 NADP+ + 2 H2O + Methaneselenol (R09372, EC 1.8.1.9). Catalysed by thioredoxin reductase (NADPH): TCARB_1297.
